Pentose phosphate pathway in Pseudomonas helleri

Class: Carbohydrate degradation. Proteins placed by automatic annotation (unreviewed entries).

Sub-pathway: D-ribose 5-phosphate from D-ribulose 5-phosphate (non-oxidative stage)
Step 1 of 1: ribose-5-phosphate isomerase (EC 5.3.1.6). Genes: rpiA (GHO30_11625, A0A6A7YGL3)
  aldehydo-D-ribose 5-phosphate = D-ribulose 5-phosphate [RHEA:14657]

Sub-pathway: D-glyceraldehyde 3-phosphate and beta-D-fructose 6-phosphate from D-ribose 5-phosphate and D-xylulose 5-phosphate (non-oxidative stage)
Step 2 of 3: transaldolase (EC 2.2.1.2). Genes: tal (GHO30_04480, A0A7X2CH57)
  D-sedoheptulose 7-phosphate + D-glyceraldehyde 3-phosphate = D-erythrose 4-phosphate + beta-D-fructose 6-phosphate [RHEA:17053]

Sub-pathway: D-ribulose 5-phosphate from D-glucose 6-phosphate (oxidative stage)
Step 1 of 3: glucose-6-phosphate dehydrogenase (NADP(+)) (EC 1.1.1.49); glucose-6-phosphate dehydrogenase [NAD(P)(+)] (EC 1.1.1.363). Genes: zwf (GHO30_02360, A0A0J6ID32), zwf (GHO30_19665, A0A6A7ZGH1)
  D-glucose 6-phosphate + NADP(+) = 6-phospho-D-glucono-1,5-lactone + NADPH + H(+) [RHEA:15841]
Step 2 of 3: 6-phosphogluconolactonase (EC 3.1.1.31). Genes: pgl (GHO30_02365, A0A6A7Z2R3)
  6-phospho-D-glucono-1,5-lactone + H2O = 6-phospho-D-gluconate + H(+) [RHEA:12556]

Not placed at a step:
Other members. Genes: gnd (GHO30_19660, A0A0J6I1D1)
